AGORA2 Methanobrevibacter smithii ATCC 35061: Exchange and demand reactions
Organism: Methanobrevibacter smithii ATCC 35061
1 reaction.

Boundary reactions, extracellular, both ways: Methane.